A KEGG organism pathway
Organism: Dehalobacter sp. CF (Prokaryotes > Bacteria > Clostridia > Dehalobacter)
The steps and any description are KEGG's general ones. This genome's genes are matched to them by orthology.

## Reaction sequence 1
Step 1: L-Glutamate => L-Glutamyl 5-phosphate. ATP + L-Glutamate <=> ADP + L-Glutamyl 5-phosphate (R00239, EC 2.7.2.11). Catalysed by glutamate 5-kinase: DCF50_p937.
Step 2: L-Glutamyl 5-phosphate => L-Glutamate 5-semialdehyde. L-Glutamate 5-semialdehyde + Orthophosphate + NADP+ <=> L-Glutamyl 5-phosphate + NADPH + H+ (R03313, EC 1.2.1.41). Catalysed by glutamate-5-semialdehyde dehydrogenase: DCF50_p936.
Step 3: L-Glutamate 5-semialdehyde <=> (S)-1-Pyrroline-5-carboxylate. L-Glutamate 5-semialdehyde <=> (S)-1-Pyrroline-5-carboxylate + H2O (R03314). Non-enzymatic.
Step 4: (S)-1-Pyrroline-5-carboxylate <=> L-Proline. L-Proline + NADP+ <=> (S)-1-Pyrroline-5-carboxylate + NADPH + H+ (R01251, EC 1.5.1.2). Catalysed by pyrroline-5-carboxylate reductase: DCF50_p938.

## Reaction sequence 2 (genes listed for only part of it)
Step 1: L-Arginine => Agmatine. L-Arginine <=> Agmatine + CO2 (R00566, EC 4.1.1.19). Catalysed by arginine decarboxylase: DCF50_p2006.
Step 2: Agmatine => Putrescine. Reaction R01157. No gene is listed for this step.
Step 3: New starting compound: S-Adenosyl-L-methionine => S-Adenosylmethioninamine. S-Adenosyl-L-methionine + H+ <=> S-Adenosylmethioninamine + CO2 (R00178, EC 4.1.1.50). Catalysed by S-adenosylmethionine decarboxylase: DCF50_p1737.
Step 4: S-Adenosylmethioninamine + Putrescine => Spermidine. S-Adenosylmethioninamine + Putrescine <=> 5'-Methylthioadenosine + Spermidine (R01920, EC 2.5.1.16). Catalysed by spermidine synthase: DCF50_p2005.

## Further reactions
N4-Acetylaminobutanal => 4-Acetamidobutanoate. N4-Acetylaminobutanal + NAD+ + H2O <=> 4-Acetamidobutanoate + NADH + H+ (R05050, EC 1.2.1.3). Catalysed by aldehyde dehydrogenase (NAD+): DCF50_p2406.
(S)-1-Pyrroline-5-carboxylate <=> L-Proline. L-Proline + NAD+ <=> (S)-1-Pyrroline-5-carboxylate + NADH + H+ (R01248, EC 1.5.1.2). Catalysed by pyrroline-5-carboxylate reductase: DCF50_p938.
Agmatine => N-Carbamoylputrescine. Agmatine + H2O <=> N-Carbamoylputrescine + Ammonia (R01416, EC 3.5.3.12). Catalysed by agmatine deiminase: DCF50_p732.
N-Carbamoylputrescine => Putrescine. N-Carbamoylputrescine + H2O <=> Putrescine + CO2 + Ammonia (R01152, EC 3.5.1.53). Catalysed by N-carbamoylputrescine amidase: DCF50_p731.
4-Aminobutyraldehyde => 4-Aminobutanoate. 4-Aminobutyraldehyde + NADP+ + H2O <=> 4-Aminobutanoate + NADPH + H+ (R01986, EC 1.2.1.3). Catalysed by aldehyde dehydrogenase (NAD+): DCF50_p2406.
4-Aminobutyraldehyde => 4-Aminobutanoate. 4-Aminobutyraldehyde + NAD+ + H2O <=> 4-Aminobutanoate + NADH + H+ (R02549, EC 1.2.1.3). Catalysed by aldehyde dehydrogenase (NAD+): DCF50_p2406.
Agmatine => N1-[(S)-3-amino-3-carboxypropyl]agmatine. N1-[(S)-3-amino-3-carboxypropyl]agmatine + NADP+ + H2O <=> Agmatine + L-Aspartate 4-semialdehyde + NADPH + H+ (R13291, EC 1.5.1.55). Catalysed by carboxyaminopropylagmatine dehydrogenase: DCF50_p1747.
N1-[(S)-3-amino-3-carboxypropyl]agmatine => N1-(3-Aminopropyl)agmatine. N1-[(S)-3-amino-3-carboxypropyl]agmatine <=> N1-(3-Aminopropyl)agmatine + CO2 (R13284, EC 4.1.1.127). Catalysed by carboxyaminopropylagmatine decarboxylase: DCF50_p1746.
N-Methylhydantoin <=> N-Carbamoylsarcosine. ATP + N-Methylhydantoin + 2 H2O <=> ADP + Orthophosphate + N-Carbamoylsarcosine (R03187, EC 3.5.2.14). Catalysed by N-methylhydantoinase A: DCF50_p1191; N-methylhydantoinase B: DCF50_p1190.
L-1-Pyrroline-3-hydroxy-5-carboxylate => Hydroxyproline. Hydroxyproline + NAD+ <=> L-1-Pyrroline-3-hydroxy-5-carboxylate + NADH + H+ (R03291, EC 1.5.1.2). Catalysed by pyrroline-5-carboxylate reductase: DCF50_p938.
L-1-Pyrroline-3-hydroxy-5-carboxylate => Hydroxyproline. Hydroxyproline + NADP+ <=> L-1-Pyrroline-3-hydroxy-5-carboxylate + NADPH + H+ (R03293, EC 1.5.1.2). Catalysed by pyrroline-5-carboxylate reductase: DCF50_p938.
L-erythro-4-Hydroxyglutamate => (4R)-4-Hydroxy-2-oxoglutarate. L-erythro-4-Hydroxyglutamate + 2-Oxoglutarate <=> (4R)-4-Hydroxy-2-oxoglutarate + L-Glutamate (R05052, EC 2.6.1.1). Catalysed by aspartate aminotransferase: DCF50_p1853; aspartate aminotransferase: DCF50_p2764.

This pathway is Arginine and proline metabolism - Dehalobacter sp. CF.
KEGG pathway dec00330
Class: Metabolism > Amino acid metabolism

## Modules complete in this genome
Proline biosynthesis, glutamate => proline (M00015)
